Fatty acid activation in Mycobacterium kansasii ATCC 12478
Subsystem of EMBL GEMs Mycobacterium kansasii ATCC 12478, a genome-scale metabolic model of Mycobacterium kansasii ATCC 12478. It holds 6 reactions and 10 genes.
The model file names no subsystems; reactions are grouped by the subsystem or pathway that their identifiers have in BiGG, VMH, KEGG or MetaCyc, so a group may be only a fragment of its pathway.

- ATP + CoA + Hexadecanoate (n-C16:0) → AMP + Palmitoyl-CoA (n-C16:0CoA) + Diphosphate in the cytosol. Fatty acid  CoA ligase  hexadecanoate (EC 6.2.1.3), encoded by MKAN_RS02745 or MKAN_RS05410 or MKAN_RS20590 or MKAN_RS23900 or MKAN_RS24695 or car or MKAN_RS08040 or MKAN_RS26240 or fadD1.
- ATP + CoA + Hexadecenoate (n-C16:1) → AMP + Hexadecenoyl-CoA (n-C16:1CoA) + Diphosphate in the cytosol. Fatty acid  CoA ligase  hexadecenoate, encoded by MKAN_RS05410 or MKAN_RS20590 or MKAN_RS08040 or MKAN_RS26240 or fadD1.
- ATP + CoA + Octadecanoate (n-C18:0) → AMP + Diphosphate + Stearoyl-CoA (n-C18:0CoA) in the cytosol. Fatty acid  CoA ligase  octadecanoate (EC 6.2.1.3), encoded by MKAN_RS08040 or MKAN_RS26240.
- ATP + CoA + Octadecenoate (n-C18:1) → AMP + Octadecenoyl-CoA (n-C18:1CoA) + Diphosphate in the cytosol. Fatty acid  CoA ligase  octadecenoate, encoded by MKAN_RS05410 or MKAN_RS20590 or MKAN_RS26685 or MKAN_RS08040 or MKAN_RS26240 or fadD1.
- ATP + CoA + Arachidic acid → AMP + Diphosphate + Arachidyl coenzyme A in the cytosol. Fatty-acid--CoA ligase, encoded by MKAN_RS08040 or MKAN_RS26240.
- ATP + CoA + Octanoate (n-C8:0) → AMP + Octanoyl-CoA (n-C8:0CoA) + Diphosphate in the cytosol. Fatty-acid--CoA ligase (octanoate) (EC 6.2.1.3), encoded by car or MKAN_RS08040 or MKAN_RS26240.

Genes: MKAN_RS02745, MKAN_RS05410, MKAN_RS20590, MKAN_RS23900, MKAN_RS24695, car, MKAN_RS08040, MKAN_RS26240, fadD1, MKAN_RS26685